CDP-diacylglycerol biosynthesis in Chryseolinea serpens

Class: Phospholipid metabolism. Proteins placed by automatic annotation (unreviewed entries).

Sub-pathway: CDP-diacylglycerol from sn-glycerol 3-phosphate
Step 3 of 3: phosphatidate cytidylyltransferase (EC 2.7.7.41). Genes: SAMN04488109_5619 (A0A1M5WEV8)
  a 1,2-diacyl-sn-glycero-3-phosphate + CTP + H(+) = a CDP-1,2-diacyl-sn-glycerol + diphosphate [RHEA:16229]
